RNA processing > pre-mRNA splicing > U1/U2/U4/U5-associated Sm accessory ribonucleoprotein complex > component Sm-B
Coffea canephora, MapMan bin assignment (PLAZA 5.0)

Identifier: 16.2.2.1
Parent bin: RNA processing > pre-mRNA splicing > U1/U2/U4/U5-associated Sm accessory ribonucleoprotein complex

Genes assigned to this bin (1):
- Cc09_g05790
